Pathway: One carbon pool by folate - Streptomyces lividans
KEGG pathway slv00670
Organism: Streptomyces lividans (Prokaryotes > Bacteria > Actinomycetota > Streptomyces)
Genes are placed on KEGG's reference pathway by orthology. The organism may not use every step.
Class: Metabolism > Metabolism of cofactors and vitamins

Cysteine biosynthesis, homocysteine + serine => cysteine (module M00338, complete in this genome)
1. L-Serine + L-Homocysteine => L-Cystathionine. L-Serine + L-Homocysteine <=> L-Cystathionine + H2O (R01290, EC 4.2.1.22). Catalysed by cystathionine beta-synthase: cbs (SLIV_22310).
2. L-Cystathionine => L-Cysteine. L-Cystathionine + H2O <=> L-Cysteine + Ammonia + 2-Oxobutanoate (R01001, EC 4.4.1.1). Catalysed by cystathionine gamma-lyase: SLIV_18665.

Methionine degradation (module M00035, partly present)
1. L-Methionine => S-Adenosyl-L-methionine. Orthophosphate + Diphosphate + S-Adenosyl-L-methionine <=> ATP + L-Methionine + H2O (R00177, EC 2.5.1.6). Catalysed by S-adenosylmethionine synthetase: metK (SLIV_30390).
2. S-Adenosyl-L-methionine => S-Adenosyl-L-homocysteine. Reaction R04858. No gene is listed for this step.
3. S-Adenosyl-L-homocysteine => L-Homocysteine. S-Adenosyl-L-homocysteine + H2O <=> Adenosine + L-Homocysteine (R00192, EC 3.13.2.1). Catalysed by adenosylhomocysteinase: SLIV_08495, ahcY (SLIV_22580).
4. L-Serine + L-Homocysteine => L-Cystathionine. Reaction R01290 (cbs), as in step 1 of module M00338.

C1-unit interconversion, prokaryotes (module M00140, partly present)
1. Tetrahydrofolate <=> 5,10-Methylenetetrahydrofolate. 5,10-Methylenetetrahydrofolate + Glycine + H2O <=> Tetrahydrofolate + L-Serine (R00945, EC 2.1.2.1). Catalysed by glycine hydroxymethyltransferase: glyA1 (SLIV_11155), glyA2 (SLIV_11670), glyA3 (SLIV_14185).
2. 5,10-Methylenetetrahydrofolate <=> 5,10-Methenyltetrahydrofolate. 5,10-Methylenetetrahydrofolate + NADP+ <=> 5,10-Methenyltetrahydrofolate + NADPH (R01220, EC 1.5.1.5). Catalysed by methylenetetrahydrofolate dehydrogenase (NADP+) / methenyltetrahydrofolate cyclohydrolase: folD (SLIV_14250).
3. 5,10-Methenyltetrahydrofolate <=> 10-Formyltetrahydrofolate. 5,10-Methenyltetrahydrofolate + H2O <=> 10-Formyltetrahydrofolate + H+ (R01655, EC 3.5.4.9). Catalysed by methylenetetrahydrofolate dehydrogenase (NADP+) / methenyltetrahydrofolate cyclohydrolase: folD.
4. 10-Formyltetrahydrofolate <=> Tetrahydrofolate. Reaction R00943. No gene is listed for this step.

Further reactions
* Betaine aldehyde => Betaine. Betaine aldehyde + NAD+ + H2O <=> Betaine + NADH + 2 H+ (R02565, EC 1.2.1.8). Catalysed by betaine-aldehyde dehydrogenase: prr1 (SLIV_10295), prr2 (SLIV_10340), gbsA (SLIV_14230), SLIV_32925.
* Betaine aldehyde => Betaine. Betaine aldehyde + NADP+ + H2O <=> Betaine + NADPH + 2 H+ (R02566, EC 1.2.1.8). Catalysed by betaine-aldehyde dehydrogenase: prr1, prr2, gbsA, SLIV_32925.
* 5-Methyltetrahydrofolate <=> Tetrahydrofolate. 5-Methyltetrahydrofolate + L-Homocysteine <=> Tetrahydrofolate + L-Methionine (R00946, EC 2.1.1.13). Catalysed by 5-methyltetrahydrofolate--homocysteine methyltransferase: metH (SLIV_29460).
* Tetrahydrofolate <=> 5,10-Methylenetetrahydrofolate. [Protein]-S8-aminomethyldihydrolipoyllysine + Tetrahydrofolate <=> Dihydrolipoylprotein + 5,10-Methylenetetrahydrofolate + Ammonia (R04125, EC 2.1.2.10). Catalysed by glycine cleavage system T protein (aminomethyltransferase): gcvT (SLIV_11145).
* 5,10-Methylenetetrahydrofolate <=> Dihydrofolate. dUMP + 5,10-Methylenetetrahydrofolate <=> Dihydrofolate + dTMP (R02101, EC 2.1.1.45). Catalysed by thymidylate synthase: SLIV_08540.
* 5,10-Methylenetetrahydrofolate <=> Tetrahydrofolate. 5,10-Methylenetetrahydrofolate + dUMP + NADPH + H+ <=> Tetrahydrofolate + dTMP + NADP+ (R06613, EC 2.1.1.148). Catalysed by thymidylate synthase (FAD): thyX (SLIV_09920).
* 5,10-Methylenetetrahydrofolate => 5-Methyltetrahydrofolate. 5-Methyltetrahydrofolate + NAD+ <=> 5,10-Methylenetetrahydrofolate + NADH + H+ (R07168, EC 1.5.1.54). Catalysed by methylenetetrahydrofolate reductase (NADH): metF (SLIV_27190).
* 5,10-Methenyltetrahydrofolate => Folinic acid. Folinic acid <=> 5,10-Methenyltetrahydrofolate + H2O (R02300, EC 2.1.2.10). Catalysed by glycine cleavage system T protein (aminomethyltransferase): gcvT.
* Folinic acid => 5,10-Methenyltetrahydrofolate. ATP + Folinic acid + H+ <=> ADP + Orthophosphate + 5,10-Methenyltetrahydrofolate (R02301, EC 6.3.3.2). Catalysed by 5-formyltetrahydrofolate cyclo-ligase: SLIV_21775.
* 5,10-Methenyltetrahydrofolate => Tetrahydrofolate. 5'-Phosphoribosylglycinamide + 5,10-Methenyltetrahydrofolate + H2O <=> 5'-Phosphoribosyl-N-formylglycinamide + Tetrahydrofolate (R04326, EC 2.1.2.2). Catalysed by phosphoribosylglycinamide formyltransferase 1: purN (SLIV_14300).
* 10-Formyltetrahydrofolate => Tetrahydrofolate. 10-Formyltetrahydrofolate + H2O <=> Formate + Tetrahydrofolate (R00944, EC 3.5.1.10). Catalysed by formyltetrahydrofolate deformylase: purU (SLIV_16415).
* 10-Formyltetrahydrofolate <=> Tetrahydrofolate. 10-Formyltetrahydrofolate + 5'-Phosphoribosylglycinamide <=> Tetrahydrofolate + 5'-Phosphoribosyl-N-formylglycinamide (R04325, EC 2.1.2.2). Catalysed by phosphoribosylglycinamide formyltransferase 1: purN.
* 10-Formyltetrahydrofolate <=> Tetrahydrofolate. 10-Formyltetrahydrofolate + 1-(5'-Phosphoribosyl)-5-amino-4-imidazolecarboxamide <=> Tetrahydrofolate + 1-(5'-Phosphoribosyl)-5-formamido-4-imidazolecarboxamide (R04560, EC 2.1.2.3). Catalysed by phosphoribosylaminoimidazolecarboxamide formyltransferase / IMP cyclohydrolase: purH (SLIV_14295).
* L-Homocysteine => L-Methionine. S-Methyl-L-methionine + L-Homocysteine <=> 2 L-Methionine (R11063, EC 2.1.1.10). Catalysed by homocysteine S-methyltransferase: SLIV_07450.

Other genes on the map
* gcvP (SLIV_30885): Glycine dehydrogenase [decarboxylating] [K00281; EC 1.4.4.2]
* SLIV_26810: dihydrolipoyl dehydrogenase [K00382; EC 1.8.1.4]
* gcvH (SLIV_11150): Glycine cleavage system H protein [K02437]

Modules complete in this genome
* Cysteine biosynthesis, homocysteine + serine => cysteine (M00338)
* Glycine cleavage system (M00621)
